Carbohydrate metabolism > sucrose metabolism > degradation > invertase activities > acid beta-fructofuranosidase (CWIN)
Populus trichocarpa, MapMan bin assignment (PLAZA 5.0)

Identifier: 3.1.4.1.1
Parent bin: Carbohydrate metabolism > sucrose metabolism > degradation > invertase activities

Genes assigned to this bin (5):
- LOC18109467 (beta-fructofuranosidase, insoluble isoenzyme 2)
- LOC7462252 (beta-fructofuranosidase, insoluble isoenzyme CWINV1)
- LOC7462253 (beta-fructofuranosidase, insoluble isoenzyme CWINV3)
- LOC7467570 (beta-fructofuranosidase, insoluble isoenzyme 2)
- LOC7491930 (beta-fructofuranosidase, insoluble isoenzyme 1)
